TRNA-queuosine biosynthesis in Pedobacter nyackensis

Class: tRNA modification. Proteins placed by automatic annotation (unreviewed entries).

Member: tRNA-guanosine(34) preQ1 transglycosylase (EC 2.4.2.29). Genes: tgt (SAMN04488101_101528, A0A1W2AEH6)
  7-aminomethyl-7-carbaguanine + guanosine(34) in tRNA = 7-aminomethyl-7-carbaguanosine(34) in tRNA + guanine [RHEA:24104]
Member: S-adenosylmethionine:tRNA ribosyltransferase-isomerase (EC 2.4.99.17). Genes: queA (SAMN04488101_12023, A0A1W2F3J3)
  7-aminomethyl-7-carbaguanosine(34) in tRNA + S-adenosyl-L-methionine = epoxyqueuosine(34) in tRNA + adenine + L-methionine + 2 H(+) [RHEA:32155]
Member: epoxyqueuosine reductase (EC 1.17.99.6). Genes: queG (SAMN04488101_10893, A0A1W2DTQ0)
  epoxyqueuosine(34) in tRNA + AH2 = queuosine(34) in tRNA + A + H2O [RHEA:32159]
